Murein Recycling in Cyanobacterium aponinum PCC 10605
Subsystem of EMBL GEMs Cyanobacterium aponinum PCC 10605, a genome-scale metabolic model of Cyanobacterium aponinum PCC 10605. It holds 27 reactions and 13 genes.
The model file names no subsystems; reactions are grouped by the subsystem or pathway that their identifiers have in BiGG, VMH, KEGG or MetaCyc, so a group may be only a fragment of its pathway.

1. D-alanine-D-alanine dipeptidase (ALAALAD), EC 3.4.13.22
   D-Alanyl-D-alanine + H2O -> 2 D-Alanine  (cytosol)
   Genes: WP_015219941.1

2. Murein D,D-endopeptidase (murein5px4p) (periplasm) (MDDEP3pp)
   H2O + Two disacharide linked murein units, pentapeptide crosslinked tetrapeptide (A2pm->D-ala) (middle of chain) -> Two linked disacharide pentapeptide and tetrapeptide murein units (uncrosslinked, middle of chain)  (periplasm)
   Genes: WP_015219658.1

3. Murein D,D-endopeptidase (murein4px4px4p) (periplasm) (MDDEP4pp)
   H2O + Three disacharide linked murein units (tetrapeptide crosslinked tetrapeptide (A2pm->D-ala) & tetrapeptide corsslinked tetrapeptide (A2pm->D-ala)) (middle of chain) -> Three disacharide linked murein units (tetrapeptide crosslinked tetrapeptide (A2pm->D-ala), one uncrosslinked tetrapaptide) (middle of chain)  (periplasm)
   Genes: WP_015219658.1

4. Murein lytic transglycosylase (murein4px4p4p) (periplasm) (MLTGY4pp)
   Three disacharide linked murein units (tetrapeptide crosslinked tetrapeptide (A2pm->D-ala), one uncrosslinked tetrapaptide) (middle of chain) -> N-Acetyl-D-glucosamine(anhydrous)N-Acetylmuramyl-tetrapeptide + Two disacharide linked murein units, tetrapeptide corsslinked tetrapeptide (A2pm->D-ala) (middle of chain)  (periplasm)
   Genes: WP_015218650.1 or WP_015220222.1

5. GlcNAc-anhMurNAc tetrapeptide transport in via proton symport (periplasm) (AGM4Pt2pp)
   N-Acetyl-D-glucosamine(anhydrous)N-Acetylmuramyl-tetrapeptide [periplasm] + H+ [periplasm] -> N-Acetyl-D-glucosamine(anhydrous)N-Acetylmuramyl-tetrapeptide [cytosol] + H+ [cytosol]

6. N-Acetyl-D-glucosamine(anhydrous)N-Acetylmuramyl-tetrapeptide L,D-carboxypeptidase (AGM4PCP)
   N-Acetyl-D-glucosamine(anhydrous)N-Acetylmuramyl-tetrapeptide + H2O -> D-Alanine + N-Acetyl-D-glucosamine(anhydrous)N-Acetylmuramyl-tripeptide  (cytosol)
   Genes: WP_015218336.1

7. N-Acetyl-D-glucosamine(anhydrous)N-Acetylmuramyl-tripeptide beta -1,4-N-acetylglucosaminidase (AGM3PH)
   N-Acetyl-D-glucosamine(anhydrous)N-Acetylmuramyl-tripeptide + H2O -> N-Acetyl-D-glucosamine + 1,6-anhydrous-N-Acetylmuramyl-tripeptide  (cytosol)
   Genes: WP_015220551.1

8. N-acetylglucosamine kinase (ACGAMK), EC 2.7.1.59
   N-Acetyl-D-glucosamine + ATP -> N-Acetyl-D-glucosamine 6-phosphate + ADP + H+  (cytosol)

9. Anhydrous-N-Acetylmuramyl-tripeptide amidase (AM3PA)
   1,6-anhydrous-N-Acetylmuramyl-tripeptide + H2O -> L-alanine-D-glutamate-meso-2,6-diaminoheptanedioate + 1,6-anhydrous-N-Acetylmuramate  (cytosol)

10. L-alanyl-gamma-D-glutamyl-meso-diaminopimelate hydrolase (LADGMDH)
   L-alanine-D-glutamate-meso-2,6-diaminoheptanedioate + H2O -> Meso-2,6-Diaminoheptanedioate + L-alanine-D-glutamate  (cytosol)

11. L-alanyl-gamma-glutamate epimerase (ALAGLUE), EC 5.1.1.20
   L-alanine-D-glutamate <-> L-alanine-L-glutamate  (cytosol)

12. L-alanyl-gamma-L-glutamate peptidase (LALGP), EC 3.4.13.18
   L-alanine-L-glutamate + H2O -> L-Alanine + L-Glutamate  (cytosol)

13. 1,6-anhydrous-N-Acetylmuramate kinase (ANHMK)
   1,6-anhydrous-N-Acetylmuramate + ATP + H2O -> N-acetylmuramate 6-phosphate + ADP + H+  (cytosol)
   Genes: WP_015219948.1

14. N-Acetyl-D-glucosamine(anhydrous)N-Acetylmuramyl-tetrapeptide beta -1,4-N-acetylglucosaminidase (AGM4PH)
   N-Acetyl-D-glucosamine(anhydrous)N-Acetylmuramyl-tetrapeptide + H2O -> N-Acetyl-D-glucosamine + 1,6-anhydrous-N-Acetylmuramyl-tetrapeptide  (cytosol)
   Genes: WP_015220551.1

15. Anhydrous-N-Acetylmuramyl-tetrapeptide amidase (AM4PA)
   1,6-anhydrous-N-Acetylmuramyl-tetrapeptide + H2O -> L-alanine-D-glutamate-meso-2,6-diaminoheptanedioate-D-alanine + 1,6-anhydrous-N-Acetylmuramate  (cytosol)

16. UDP-N-acetylmuramate:L-alanyl-gamma-D-glutamyl-meso-diaminopimelate-D-alanine ligase (UM4PL)
   L-alanine-D-glutamate-meso-2,6-diaminoheptanedioate-D-alanine + ATP + UDP-N-acetylmuramate -> ADP + H+ + Phosphate + UDP-N-acetylmuramoyl-L-alanyl-D-gamma-glutamyl-meso-2,6-diaminopimelate-D-alanine  (cytosol)

17. UDP-N-acetylmuramoyl-L-alanyl-D-gamma-glutamyl-meso-2,6-diaminopimelate-D-alanine L,D-carboxypeptidase (UM4PCP)
   H2O + UDP-N-acetylmuramoyl-L-alanyl-D-gamma-glutamyl-meso-2,6-diaminopimelate-D-alanine -> D-Alanine + UDP-N-acetylmuramoyl-L-alanyl-D-gamma-glutamyl-meso-2,6-diaminopimelate  (cytosol)
   Genes: WP_015218336.1

18. Anhydrous-N-Acetylmuramyl-tetrapeptide L,D-carboxypeptidase (AM4PCP)
   1,6-anhydrous-N-Acetylmuramyl-tetrapeptide + H2O -> D-Alanine + 1,6-anhydrous-N-Acetylmuramyl-tripeptide  (cytosol)
   Genes: WP_015218336.1

19. Murein D,D-endopeptidase (murein4px4p) (periplasm) (MDDEP1pp)
   H2O + Two disacharide linked murein units, tetrapeptide corsslinked tetrapeptide (A2pm->D-ala) (middle of chain) -> Two linked disacharide tetrapeptide murein units (uncrosslinked, middle of chain)  (periplasm)
   Genes: WP_015219658.1

20. Murein lytic transglycosylase (murein4p4p) (periplasm) (MLTGY1pp)
   Two linked disacharide tetrapeptide murein units (uncrosslinked, middle of chain) -> 2 N-Acetyl-D-glucosamine(anhydrous)N-Acetylmuramyl-tetrapeptide  (periplasm)
   Genes: WP_015218650.1 or WP_015220222.1

21. Murein L,D-endopeptidase (murein3px3p) (periplasm) (MLDEP1pp)
   H2O + Two disacharide linked murein units, tripeptide crosslinked tripeptide (A2pm->A2pm) (middle of chain) -> Two linked disacharide tripeptide murein units (uncrosslinked, middle of chain)  (periplasm)
   Genes: WP_015218010.1 or WP_015218574.1 or WP_015219595.1 or WP_015219872.1 or WP_015220800.1 or WP_015221065.1

22. Murein lytic transglycosylase (murein3p3p) (periplasm) (MLTGY3pp)
   Two linked disacharide tripeptide murein units (uncrosslinked, middle of chain) -> 2 N-Acetyl-D-glucosamine(anhydrous)N-Acetylmuramyl-tripeptide  (periplasm)
   Genes: WP_015218650.1 or WP_015220222.1

23. N-Acetyl-D-glucosamine(anhydrous)N-Acetylmuramyl-tripeptide amidase (periplasm) (AGM3PApp)
   N-Acetyl-D-glucosamine(anhydrous)N-Acetylmuramyl-tripeptide + H2O -> L-alanine-D-glutamate-meso-2,6-diaminoheptanedioate + N-Acetyl-D-glucosamine(anhydrous)N-Acetylmuramic acid  (periplasm)

24. GlcNAc-anhMurNAc transport in via proton symport (periplasm) (AGMt2pp)
   N-Acetyl-D-glucosamine(anhydrous)N-Acetylmuramic acid [periplasm] + H+ [periplasm] -> N-Acetyl-D-glucosamine(anhydrous)N-Acetylmuramic acid [cytosol] + H+ [cytosol]

25. N-Acetyl-D-glucosamine(anhydrous)N-Acetylmuramyl beta -1,4-N-acetylglucosaminidase (AGMH)
   N-Acetyl-D-glucosamine(anhydrous)N-Acetylmuramic acid + H2O -> N-Acetyl-D-glucosamine + 1,6-anhydrous-N-Acetylmuramate  (cytosol)
   Genes: WP_015220551.1

26. Murein L,D-endopeptidase (murein5px3p) (periplasm) (MLDEP2pp)
   H2O + Two disacharide linked murein units, pentapeptide corsslinked tripeptide (A2pm->A2pm) (middle of chain) -> Two linked disacharide pentapeptide and tripeptide murein units (uncrosslinked, middle of chain)  (periplasm)
   Genes: WP_015218010.1 or WP_015218574.1 or WP_015219595.1 or WP_015219872.1 or WP_015220800.1 or WP_015221065.1

27. Murein lytic transglycosylase (murein4p3p) (periplasm) (MLTGY2pp)
   Two linked disacharide tetrapeptide and tripeptide murein units (uncrosslinked, middle of chain) -> N-Acetyl-D-glucosamine(anhydrous)N-Acetylmuramyl-tripeptide + N-Acetyl-D-glucosamine(anhydrous)N-Acetylmuramyl-tetrapeptide  (periplasm)
   Genes: WP_015218650.1 or WP_015220222.1

Genes: WP_015220551.1, WP_015218336.1, WP_015219941.1, WP_015219948.1, WP_015219658.1, WP_015218010.1, WP_015218574.1, WP_015219595.1, WP_015219872.1, WP_015220800.1, WP_015221065.1, WP_015218650.1, WP_015220222.1